MapMan bin: Protein modification > phosphorylation > CAMK protein kinase superfamily > protein kinase (CDPK)
Species: Solanum tuberosum
Database: MapMan bin assignment (PLAZA 5.0)
Identifier: 18.4.5.4
Parent bin: Protein modification > phosphorylation > CAMK protein kinase superfamily

Genes assigned to this bin (25):
CDPK2 LOC102577666 LOC102580468 LOC102585161 LOC102589594 LOC102590009 LOC102590362 LOC102591452 LOC102592681 LOC102594770 LOC102594907 LOC102595530 LOC102596327 LOC102596522 LOC102597321 LOC102598509 LOC102598810 LOC102599729 LOC102602145 LOC102602736 PGSC0003DMG400000994 PGSC0003DMG400016820 PGSC0003DMG400025435 PGSC0003DMG400027877 PGSC0003DMG401028133
